APOBEC3C: predicted functional interactions
Reactome functional interaction network. Organism: Homo sapiens.

- APOBEC3C has a predicted functional interaction (classifier score) with APOBEC3D (0.95), APOBEC3G (0.90), APOBEC3H (0.91).